Glyoxylate and dicarboxylate metabolism - Leisingera caerulea
KEGG pathway lcae00630
Organism: Leisingera caerulea (Prokaryotes > Bacteria > Alphaproteobacteria > Leisingera)
The steps and any description are KEGG's general ones. This genome's genes are matched to them by orthology.
Class: Metabolism > Carbohydrate metabolism

Ethylmalonyl pathway (module M00373, complete in this genome):
Step 1: Acetyl-CoA => Acetoacetyl-CoA. 2 Acetyl-CoA <=> CoA + Acetoacetyl-CoA (R00238, EC 2.3.1.9). Catalysed by acetyl-CoA C-acetyltransferase: K3721_03290, K3721_06685, K3721_16895, K3721_18615, K3721_21770.
Step 2: Acetoacetyl-CoA => (R)-3-Hydroxybutanoyl-CoA. (R)-3-Hydroxybutanoyl-CoA + NADP+ <=> Acetoacetyl-CoA + NADPH + H+ (R01977, EC 1.1.1.36). Catalysed by acetoacetyl-CoA reductase: phbB (K3721_03285).
Step 3: (R)-3-Hydroxybutanoyl-CoA => Crotonoyl-CoA. (R)-3-Hydroxybutanoyl-CoA <=> Crotonoyl-CoA + H2O (R03027, EC 4.2.1.55). Catalysed by 3-hydroxybutyryl-CoA dehydratase: K3721_04615.
Step 4: Crotonoyl-CoA => (2S)-Ethylmalonyl-CoA. (2S)-Ethylmalonyl-CoA + NADP+ <=> Crotonoyl-CoA + CO2 + NADPH + H+ (R09291, EC 1.3.1.85). Catalysed by crotonyl-CoA carboxylase/reductase: ccrA (K3721_03535).
Step 5: (2S)-Ethylmalonyl-CoA <=> (2R)-Ethylmalonyl-CoA (R09979, EC 5.1.99.1). Catalysed by methylmalonyl-CoA/ethylmalonyl-CoA epimerase: mce (K3721_04875).
Step 6: (2R)-Ethylmalonyl-CoA <=> (2S)-Methylsuccinyl-CoA (R09292, EC 5.4.99.63). Catalysed by ethylmalonyl-CoA mutase: K3721_03520.
Step 7: (2S)-Methylsuccinyl-CoA => 2-Methylfumaryl-CoA. (2S)-Methylsuccinyl-CoA + Electron-transferring flavoprotein <=> 2-Methylfumaryl-CoA + Reduced electron-transferring flavoprotein (R09293, EC 1.3.8.12). Catalysed by (2S)-methylsuccinyl-CoA dehydrogenase: K3721_00960.
Step 8: 2-Methylfumaryl-CoA => L-erythro-3-Methylmalyl-CoA. L-erythro-3-Methylmalyl-CoA <=> 2-Methylfumaryl-CoA + H2O (R05076, EC 4.2.1.148). Catalysed by 2-methylfumaryl-CoA hydratase: K3721_03450.
Step 9: L-erythro-3-Methylmalyl-CoA => Propanoyl-CoA + Glyoxylate. Propanoyl-CoA + Glyoxylate <=> L-erythro-3-Methylmalyl-CoA (R00934, EC 4.1.3.24). Catalysed by malyl-CoA/(S)-citramalyl-CoA lyase: K3721_02490, K3721_16185.
Step 10: Glyoxylate <=> L-Malyl-CoA. L-Malyl-CoA <=> Acetyl-CoA + Glyoxylate (R00473, EC 4.1.3.24). Catalysed by malyl-CoA/(S)-citramalyl-CoA lyase: K3721_02490, K3721_16185.
Step 11: L-Malyl-CoA => (S)-Malate. L-Malyl-CoA + H2O <=> (S)-Malate + CoA (R10612, EC 3.1.2.30). Catalysed by (3S)-malyl-CoA thioesterase: K3721_03435.
Step 12: From the product of step 9: Propanoyl-CoA => (S)-Methylmalonyl-CoA. ATP + Propanoyl-CoA + HCO3- <=> ADP + Orthophosphate + (S)-Methylmalonyl-CoA (R01859, EC 6.4.1.3). Catalysed by propionyl-CoA carboxylase alpha subunit: K3721_05970; propionyl-CoA carboxylase beta subunit: K3721_05935.
Step 13: (S)-Methylmalonyl-CoA => (R)-Methylmalonyl-CoA. (R)-Methylmalonyl-CoA <=> (S)-Methylmalonyl-CoA (R02765, EC 5.1.99.1). Catalysed by methylmalonyl-CoA/ethylmalonyl-CoA epimerase: mce.
Step 14: (R)-Methylmalonyl-CoA <=> Succinyl-CoA (R00833, EC 5.4.99.2). Catalysed by methylmalonyl-CoA mutase: scpA (K3721_05990).

Photorespiration (module M00532, partly present):
Step 1: D-Ribulose 1,5-bisphosphate => 2-Phosphoglycolate + 3-Phospho-D-glycerate. Reaction R03140. No gene is listed for this step.
Step 2: 2-Phosphoglycolate => Glycolate. 2-Phosphoglycolate + H2O <=> Glycolate + Orthophosphate (R01334, EC 3.1.3.18). Catalysed by phosphoglycolate phosphatase: K3721_01295, K3721_11195, K3721_12305.
Step 3: Glycolate + Oxygen <=> Glyoxylate + Hydrogen peroxide (R00475, EC 1.1.3.15). Catalysed by glycolate dehydrogenase FAD-linked subunit: K3721_01555; glycolate dehydrogenase FAD-binding subunit: K3721_01560; glycolate dehydrogenase iron-sulfur subunit: glcF (K3721_01565).
Step 4: Hydrogen peroxide => Oxygen. 2 Hydrogen peroxide <=> Oxygen + 2 H2O (R00009, EC 1.11.1.6). Catalysed by catalase: K3721_14555.
Step 5: From the product of step 3: Glyoxylate + L-Glutamate => 2-Oxoglutarate + Glycine. Glycine + 2-Oxoglutarate <=> Glyoxylate + L-Glutamate (R00372, EC 2.6.1.44). Catalysed by alanine-glyoxylate transaminase / serine-glyoxylate transaminase / serine-pyruvate transaminase: K3721_05185, K3721_21110.
- Alternative to step 5: Glyoxylate => Glycine. L-Alanine + Glyoxylate <=> Pyruvate + Glycine (R00369, EC 2.6.1.44). Catalysed by alanine-glyoxylate transaminase / serine-glyoxylate transaminase / serine-pyruvate transaminase: K3721_05185, K3721_21110.
Step 6: Glycine => L-Serine. 5,10-Methylenetetrahydrofolate + Glycine + H2O <=> Tetrahydrofolate + L-Serine (R00945, EC 2.1.2.1). Catalysed by glycine hydroxymethyltransferase: K3721_01460, K3721_06585, K3721_16150.
Step 7: L-Serine + Glyoxylate <=> Hydroxypyruvate + Glycine (R00588, EC 2.6.1.45). Catalysed by alanine-glyoxylate transaminase / serine-glyoxylate transaminase / serine-pyruvate transaminase: K3721_05185, K3721_21110.
Step 8: Hydroxypyruvate => D-Glycerate. D-Glycerate + NAD+ <=> Hydroxypyruvate + NADH + H+ (R01388, EC 1.1.1.26, 1.1.1.81). Catalysed by glyoxylate reductase: K3721_03945; glyoxylate/hydroxypyruvate reductase: K3721_13265, K3721_15070. Alternatively: D-Glycerate + NADP+ <=> Hydroxypyruvate + NADPH + H+ (R01392, EC 1.1.1.79, 1.1.1.81). Catalysed by glyoxylate/hydroxypyruvate reductase: K3721_13265, K3721_15070.
Step 9: D-Glycerate => 3-Phospho-D-glycerate. Reaction R01514. No gene is listed for this step.
Step 10: From the product of step 7: Glycine => Ammonia. Glycine + Tetrahydrofolate + NAD+ <=> 5,10-Methylenetetrahydrofolate + Ammonia + CO2 + NADH + H+ (R01221, EC 1.4.1.27). Catalysed by glycine cleavage system P protein (glycine dehydrogenase): gcvP (K3721_13780); dihydrolipoyl dehydrogenase: lpdA (K3721_03375), lpdA (K3721_07945), lpdA (K3721_13755), lpdA (K3721_20465); glycine cleavage system T protein (aminomethyltransferase): K3721_09865, gcvT (K3721_13770), tdm (K3721_16200), K3721_16250; glycine cleavage system H protein: gcvH (K3721_13275), gcvH (K3721_13775).

Methylaspartate cycle (module M00740, partly present):
Step 1: Oxaloacetate + Acetyl-CoA <=> Citrate. Citrate + CoA <=> Acetyl-CoA + H2O + Oxaloacetate (R00351, EC 2.3.3.1). Catalysed by citrate synthase: K3721_08165.
Step 2: Citrate <=> cis-Aconitate. Citrate <=> cis-Aconitate + H2O (R01325, EC 4.2.1.3). Catalysed by aconitate hydratase 2 / 2-methylisocitrate dehydratase: K3721_20640; aconitate hydratase A / 2-methylisocitrate dehydratase: acnA (K3721_07450).
Step 3: cis-Aconitate <=> Isocitrate. Isocitrate <=> cis-Aconitate + H2O (R01900, EC 4.2.1.3). Catalysed by aconitate hydratase 2 / 2-methylisocitrate dehydratase: K3721_20640; aconitate hydratase A / 2-methylisocitrate dehydratase: acnA.
Step 4: Isocitrate => Oxalosuccinate. Isocitrate + NADP+ <=> Oxalosuccinate + NADPH + H+ (R01899, EC 1.1.1.42). Catalysed by isocitrate dehydrogenase: K3721_03935.
Step 5: Oxalosuccinate => 2-Oxoglutarate. Oxalosuccinate <=> 2-Oxoglutarate + CO2 (R00268, EC 1.1.1.42). Catalysed by isocitrate dehydrogenase: K3721_03935.
Step 6: 2-Oxoglutarate => L-Glutamate. L-Glutamate + NADP+ + H2O <=> 2-Oxoglutarate + Ammonia + NADPH + H+ (R00248, EC 1.4.1.3). Catalysed by glutamate dehydrogenase (NAD(P)+): K3721_12195, K3721_15815.
Step 7: L-Glutamate => L-threo-3-Methylaspartate. Reaction R00262. No gene is listed for this step.
Step 8: L-threo-3-Methylaspartate => Mesaconate. Reaction R03696. No gene is listed for this step.
Step 9: Mesaconate => 2-Methylfumaryl-CoA. Reaction R10904. No gene is listed for this step.
Step 10: 2-Methylfumaryl-CoA => L-erythro-3-Methylmalyl-CoA. Reaction R05076 (K3721_03450), as in step 8 of module M00373.
Step 11: L-erythro-3-Methylmalyl-CoA => Glyoxylate. Reaction R00934 (K3721_02490, K3721_16185), as in step 9 of module M00373.
Step 12: Glyoxylate + Acetyl-CoA <=> L-Malyl-CoA. Reaction R00473 (K3721_02490, K3721_16185), as in step 10 of module M00373.
Step 13: L-Malyl-CoA => (S)-Malate. Reaction R10612 (K3721_03435), as in step 11 of module M00373.
Step 14: (S)-Malate <=> Oxaloacetate. (S)-Malate + NAD+ <=> Oxaloacetate + NADH + H+ (R00342, EC 1.1.1.37). Catalysed by malate dehydrogenase: mdh (K3721_03420).

Further reactions:
- (S)-Malate <=> Glyoxylate. (S)-Malate + CoA <=> Acetyl-CoA + H2O + Glyoxylate (R00472, EC 2.3.3.9). Catalysed by malate synthase: K3721_11365.
- L-Aspartate + Glyoxylate => Glycine + Oxaloacetate. Glycine + Oxaloacetate <=> Glyoxylate + L-Aspartate (R00373, EC 2.6.1.35). Catalysed by glycine---oxaloacetate transaminase: K3721_21110.
- Glycine + Glyoxylate => D-erythro-3-Hydroxyaspartate. D-erythro-3-Hydroxyaspartate <=> Glycine + Glyoxylate (R09718, EC 4.1.3.41). Catalysed by 3-hydroxy-D-aspartate aldolase: K3721_21100.
- D-erythro-3-Hydroxyaspartate => Iminoaspartate. D-erythro-3-Hydroxyaspartate <=> Iminoaspartate + H2O (R13464, EC 4.2.1.184). Catalysed by (3S)-3-hydroxy-D-aspartate dehydratase: K3721_21105.
- Iminoaspartate => L-Aspartate. L-Aspartate + NAD+ <=> Iminoaspartate + NADH + H+ (R07410, EC 1.4.1.29). Catalysed by iminosuccinate reductase: K3721_21095.
- Formate <=> CO2. Formate + NAD+ <=> H+ + CO2 + NADH (R00519, EC 1.17.1.9). Catalysed by formate dehydrogenase major subunit: fdhF (K3721_00495); formate dehydrogenase beta subunit: K3721_00490.
- (S)-Malate => L-Malyl-CoA. ATP + (S)-Malate + CoA <=> ADP + Orthophosphate + L-Malyl-CoA (R01256, EC 6.2.1.9). Catalysed by malate-CoA ligase subunit alpha: sucD (K3721_16165); malate-CoA ligase subunit beta: K3721_16170.
- Glycolate <=> Glyoxylate. Glycolate + NADP+ <=> Glyoxylate + NADPH + H+ (R00465, EC 1.1.1.79). Catalysed by glyoxylate/hydroxypyruvate reductase: K3721_13265, K3721_15070.
- Glycolate => Glyoxylate. Glycolate + Acceptor <=> Glyoxylate + Reduced acceptor (R00476, EC 1.1.99.14). Catalysed by glycolate dehydrogenase FAD-linked subunit: K3721_01555; glycolate dehydrogenase FAD-binding subunit: K3721_01560; glycolate dehydrogenase iron-sulfur subunit: glcF.
- Glycolate <=> Glyoxylate. Glycolate + NAD+ <=> Glyoxylate + NADH + H+ (R00717, EC 1.1.1.26). Catalysed by glyoxylate reductase: K3721_03945.
- L-Glutamate => L-Glutamine. ATP + L-Glutamate + Ammonia <=> ADP + Orthophosphate + L-Glutamine (R00253, EC 6.3.1.2). Catalysed by glutamine synthetase: K3721_03705, K3721_03810, K3721_06365, K3721_06375, glnA (K3721_07530), K3721_13280, glnT (K3721_16220).
- D-Glycerate => 2-Phospho-D-glycerate. D-Glycerate + ATP <=> 2-Phospho-D-glycerate + ADP (R08572, EC 2.7.1.165). Catalysed by glycerate 2-kinase: K3721_16190.
- Acetate => Acetyl-CoA. ATP + Acetate + CoA <=> AMP + Diphosphate + Acetyl-CoA (R00235, EC 6.2.1.1). Catalysed by acetyl-CoA synthetase: acs (K3721_07215), K3721_11165, acsA (K3721_21920).
- 4-Hydroxy-2-oxoglutarate <=> Pyruvate + Glyoxylate (R00470, EC 4.1.3.42). Catalysed by 2-dehydro-3-deoxyphosphogluconate aldolase / (4S)-4-hydroxy-2-oxoglutarate aldolase: eda (K3721_02090).
- N-Formylderivatives => Formate. N-Formyl-L-glutamate + H2O <=> Formate + L-Glutamate (R00525, EC 3.5.1.68). Catalysed by N-formylglutamate deformylase: hutG (K3721_20145).

Compounds on the reference map, across all species:
Oxygen; CO2; Ammonia; Pyruvate; Acetyl-CoA; L-Glutamate; 2-Oxoglutarate; Hydrogen peroxide; Acetate; Oxaloacetate; Glycine; Succinate; Glyoxylate; L-Aspartate; Formate; L-Glutamine; L-Serine; Succinyl-CoA; Propanoyl-CoA; Glycerone phosphate; Butanoyl-CoA; (S)-Malate; Citrate; Glycolate; Hydroxypyruvate; 3-Phospho-D-glycerate; Oxalate; D-Glycerate; Glycolaldehyde; Isocitrate; Oxalyl-CoA; Acetoacetyl-CoA; cis-Aconitate; meso-Tartaric acid; 2-Phospho-D-glycerate; (S)-Methylmalonyl-CoA; Formyl-CoA; Crotonoyl-CoA; Pentanoyl-CoA; (R,R)-Tartaric acid; Dihydroxyfumarate; 2-Phosphoglycolate; 4-Hydroxy-2-oxoglutarate; 2-Hydroxy-3-oxopropanoate; D-Ribulose 1,5-bisphosphate; (R)-Methylmalonyl-CoA; Ethylene glycol; Mesaconate; 3-Ethylmalate; 3-Oxalomalate; 3-Propylmalate; Formyl phosphate; 2-Hydroxy-3-oxoadipate; 2-Hydroxy-3-oxosuccinate; trans-2,3-Epoxysuccinate; (R)-3-Hydroxybutanoyl-CoA; L-threo-3-Methylaspartate; L-Malyl-CoA; Iminoaspartate; L-erythro-3-Methylmalyl-CoA; 2-Methylfumaryl-CoA; N-Formylderivatives; (2S)-Ethylmalonyl-CoA; (2S)-Methylsuccinyl-CoA; D-erythro-3-Hydroxyaspartate; (2R)-Ethylmalonyl-CoA; D-Ribulose 1-phosphate

Modules complete in this genome:
- Ethylmalonyl pathway (M00373)
- Propanoyl-CoA metabolism, propanoyl-CoA => succinyl-CoA (M00741)
- Glycine cleavage system (M00621)

Related pathways:
- Glycolysis / Gluconeogenesis; Citrate cycle (TCA cycle); Pentose phosphate pathway; Ascorbate and aldarate metabolism; Fatty acid degradation; Purine metabolism; Alanine, aspartate and glutamate metabolism; Glycine, serine and threonine metabolism; Cysteine and methionine metabolism; Pyruvate metabolism; Carbon fixation by Calvin cycle; Vitamin B6 metabolism; Nitrogen metabolism
